MapMan bin: External stimuli response > pathogen > pattern-triggered immunity (PTI) network > fungal elicitor response > chitin receptor protein kinase (CEBiP)
Species: Dioscorea dumetorum
Database: MapMan bin assignment (PLAZA 5.0)
Identifier: 26.9.1.2.2
Parent bin: External stimuli response > pathogen > pattern-triggered immunity (PTI) network > fungal elicitor response

Genes assigned to this bin (2):
- DDU407G0182
- DDU689G0293
